Organism: Candidatus Neomicrothrix parvicella RN1. Proteins placed by automatic annotation (unreviewed entries).

Sub-pathway: UDP-alpha-D-glucuronate from UDP-alpha-D-glucose
Step 1 of 1: UDP-glucose 6-dehydrogenase (EC 1.1.1.22). Genes: tuaD (BN381_10176, R4YVW1)
  UDP-alpha-D-glucose + 2 NAD(+) + H2O = UDP-alpha-D-glucuronate + 2 NADH + 3 H(+) [RHEA:23596]

Pathway: UDP-alpha-D-glucuronate biosynthesis (nucleotide-sugar biosynthesis) in Candidatus Neomicrothrix parvicella RN1.
